L-leucine biosynthesis in Ethanoligenens harbinense YUAN-3

Class: Amino-acid biosynthesis. Proteins placed by automatic annotation (unreviewed entries).

Sub-pathway: L-leucine from 3-methyl-2-oxobutanoate
Step 1 of 4: 2-isopropylmalate synthase (EC 2.3.3.13). Genes: leuA (Ethha_2608, E6U731)
  3-methyl-2-oxobutanoate + acetyl-CoA + H2O = (2S)-2-isopropylmalate + CoA + H(+) [RHEA:21524]
Step 2 of 4: 3-isopropylmalate dehydratase (EC 4.2.1.33). Genes: leuD (Ethha_0926, E6U3R8), leuC (Ethha_0927, E6U3R9)
  (2R,3S)-3-isopropylmalate = (2S)-2-isopropylmalate [RHEA:32287]
Step 3 of 4: 3-isopropylmalate dehydrogenase (EC 1.1.1.85). Genes: leuB (Ethha_0925, E6U3R7)
  (2R,3S)-3-isopropylmalate + NAD(+) = 4-methyl-2-oxopentanoate + CO2 + NADH [RHEA:32271]
Step 4 of 4: branched-chain-amino-acid transaminase (EC 2.6.1.42). Genes: Ethha_0709 (E6U2I7)
  L-isoleucine + 2-oxoglutarate = (S)-3-methyl-2-oxopentanoate + L-glutamate [RHEA:24801]
  L-valine + 2-oxoglutarate = 3-methyl-2-oxobutanoate + L-glutamate [RHEA:24813]
  L-leucine + 2-oxoglutarate = 4-methyl-2-oxopentanoate + L-glutamate [RHEA:18321]
